Vesicle trafficking > multi-pathway trafficking regulation > vesicle tethering > TRAPP-III-complex-specific components > component TRAPPC11
Manihot esculenta, MapMan bin assignment (MapMan store resource 540)

Identifier: 22.5.2.7.2
Parent bin: Vesicle trafficking > multi-pathway trafficking regulation > vesicle tethering > TRAPP-III-complex-specific components

Genes assigned to this bin (2):
- manes.11g096800
- LOC110603928 (trafficking protein particle complex subunit 11)
